EMBL GEMs Chamaesiphon minutus PCC 6605: Glycerophospholipid metabolism
Organism: Chamaesiphon minutus PCC 6605
101 reactions and 12 genes.
The model file names no subsystems; reactions are grouped by the subsystem or pathway that their identifiers have in BiGG, VMH, KEGG or MetaCyc, so a group may be only a fragment of its pathway.

1. Acyl-(acyl carrier protein):phosphate acyltransferase (C12:0)
   Dodecanoyl-ACP (n-C12:0ACP) + H+ + Phosphate -> Acyl carrier protein + Dodecanoly-phosphate (n-C12:0)  (cytosol)
   Genes: WP_015161956.1

2. Acylphosphatase (C12:0)
   Dodecanoly-phosphate (n-C12:0) + H2O -> Dodecanoate (n-C12:0) + 2 H+ + Phosphate  (cytosol)

3. 2-acyl-glycerophospho-ethanolamine acyltransferase (n-C12:0)
   2-Acyl-sn-glycero-3-phosphoethanolamine (n-C12:0) + ATP + Dodecanoate (n-C12:0) -> AMP + Phosphatidylethanolamine (didodecanoyl, n-C12:0) + Diphosphate  (cytosol)
   Genes: WP_015162539.1

4. 2-acyl-glycerophospho-glycerol acyltransferase (n-C12:0)
   2-Acyl-sn-glycero-3-phosphoglycerol (n-C12:0) + ATP + Dodecanoate (n-C12:0) -> AMP + Phosphatidylglycerol (didodecanoyl, n-C12:0) + Diphosphate  (cytosol)
   Genes: WP_015162539.1

5. Acyl-(acyl carrier protein):phosphate acyltransferase (C14:0)
   H+ + Myristoyl-ACP (n-C14:0ACP) + Phosphate -> Acyl carrier protein + Tetradecanoyl-phosphate (n-C14:0)  (cytosol)
   Genes: WP_015161956.1

6. Acylphosphatase (C14:0)
   H2O + Tetradecanoyl-phosphate (n-C14:0) -> 2 H+ + Phosphate + Tetradecanoate (n-C14:0)  (cytosol)

7. 2-acyl-glycerophospho-ethanolamine acyltransferase (n-C14:0)
   2-Acyl-sn-glycero-3-phosphoethanolamine (n-C14:0) + ATP + Tetradecanoate (n-C14:0) -> AMP + Phosphatidylethanolamine (ditetradecanoyl, n-C14:0) + Diphosphate  (cytosol)
   Genes: WP_015162539.1

8. 2-acyl-glycerophospho-glycerol acyltransferase (n-C14:0)
   2-Acyl-sn-glycero-3-phosphoglycerol (n-C14:0) + ATP + Tetradecanoate (n-C14:0) -> AMP + Phosphatidylglycerol (ditetradecanoyl, n-C14:0) + Diphosphate  (cytosol)
   Genes: WP_015162539.1

9. Acyl-(acyl carrier protein):phosphate acyltransferase (C14:1)
   H+ + Phosphate + Cis-tetradec-7-enoyl-[acyl-carrier protein] (n-C14:1) -> Acyl carrier protein + Tetradecanoyl-phosphate (n-C14:1)  (cytosol)
   Genes: WP_015161956.1

10. Acylphosphatase (C14:1)
   H2O + Tetradecanoyl-phosphate (n-C14:1) -> 2 H+ + Phosphate + Tetradecenoate (n-C14:1)  (cytosol)

11. 2-acyl-glycerophospho-ethanolamine acyltransferase (n-C14:1)
   2-Acyl-sn-glycero-3-phosphoethanolamine (n-C14:1) + ATP + Tetradecenoate (n-C14:1) -> AMP + Phosphatidylethanolamine (ditetradec-7-enoyl, n-C14:1) + Diphosphate  (cytosol)
   Genes: WP_015162539.1

12. 2-acyl-glycerophospho-glycerol acyltransferase (n-C14:1)
   2-Acyl-sn-glycero-3-phosphoglycerol (n-C14:1) + ATP + Tetradecenoate (n-C14:1) -> AMP + Phosphatidylglycerol (ditetradec-7-enoyl, n-C14:1) + Diphosphate  (cytosol)
   Genes: WP_015162539.1

13. Acyl-(acyl carrier protein):phosphate acyltransferase (C16:0)
   H+ + Palmitoyl-ACP (n-C16:0ACP) + Phosphate -> Acyl carrier protein + Hexadecanoyl-phosphate (n-C16:0)  (cytosol)
   Genes: WP_015161956.1

14. Acyl-phosphate:glycerol-3-phosphate acyltransferase (C16:0)
   Glycerol 3-phosphate + Hexadecanoyl-phosphate (n-C16:0) -> 1-hexadecanoyl-sn-glycerol 3-phosphate + H+ + Phosphate  (cytosol)

15. 1-hexadecanoyl-sn-glycerol 3-phosphate O-acyltransferase (n-C16:0), EC 2.3.1.51
   1-hexadecanoyl-sn-glycerol 3-phosphate + Palmitoyl-ACP (n-C16:0ACP) -> Acyl carrier protein + 1,2-dihexadecanoyl-sn-glycerol 3-phosphate  (cytosol)
   Genes: WP_015162665.1

16. CDP-diacylglycerol synthetase (n-C16:0), EC 2.7.7.41
   CTP + H+ + 1,2-dihexadecanoyl-sn-glycerol 3-phosphate -> CDP-1,2-dihexadecanoylglycerol + Diphosphate  (cytosol)
   Genes: WP_041548677.1

17. Phosphatidylglycerol synthase (n-C16:0), EC 2.7.8.5
   CDP-1,2-dihexadecanoylglycerol + Glycerol 3-phosphate -> CMP + H+ + Phosphatidylglycerophosphate (dihexadecanoyl, n-C16:0)  (cytosol)
   Genes: WP_015161902.1

18. Phosphatidylserine syntase (n-C16:0), EC 2.7.8.8
   CDP-1,2-dihexadecanoylglycerol + L-Serine -> CMP + H+ + Phosphatidylserine (dihexadecanoyl, n-C16:0)  (cytosol)

19. Phosphatidylserine decarboxylase (n-C16:0), EC 4.1.1.65
   H+ + Phosphatidylserine (dihexadecanoyl, n-C16:0) -> CO2 + Phosphatidylethanolamine (dihexadecanoyl, n-C16:0)  (cytosol)

20. Acyl-(acyl carrier protein):phosphate acyltransferase (C16:1)
   H+ + Cis-hexadec-9-enoyl-[acyl-carrier protein] (n-C16:1) + Phosphate -> Acyl carrier protein + Hexadecanoyl-phosphate (n-C16:1)  (cytosol)
   Genes: WP_015161956.1

21. Acylphosphatase (C16:1)
   H2O + Hexadecanoyl-phosphate (n-C16:1) -> 2 H+ + Hexadecenoate (n-C16:1) + Phosphate  (cytosol)

22. 2-acyl-glycerophospho-glycerol acyltransferase (n-C16:1)
   2-Acyl-sn-glycero-3-phosphoglycerol (n-C16:1) + ATP + Hexadecenoate (n-C16:1) -> AMP + Phosphatidylglycerol (dihexadec-9-enoyl, n-C16:1) + Diphosphate  (cytosol)
   Genes: WP_015162539.1

23. Acyl-(acyl carrier protein):phosphate acyltransferase (C18:0)
   H+ + Octadecanoyl-ACP (n-C18:0ACP) + Phosphate -> Acyl carrier protein + Octadecanoyl-phosphate (n-C18:0)  (cytosol)
   Genes: WP_015161956.1

24. Acylphosphatase (C18:0)
   H2O + Octadecanoyl-phosphate (n-C18:0) -> 2 H+ + Octadecanoate (n-C18:0) + Phosphate  (cytosol)

25. 2-acyl-glycerophospho-ethanolamine acyltransferase (n-C18:0), EC 2.3.1.40
   2-Acyl-sn-glycero-3-phosphoethanolamine (n-C18:0) + ATP + Octadecanoate (n-C18:0) -> AMP + Phosphatidylethanolamine (dioctadecanoyl, n-C18:0) + Diphosphate  (cytosol)
   Genes: WP_015162539.1

26. 2-acyl-glycerophospho-glycerol acyltransferase (n-C18:0)
   2-Acyl-sn-glycero-3-phosphoglycerol (n-C18:0) + ATP + Octadecanoate (n-C18:0) -> AMP + Phosphatidylglycerol (dioctadecanoyl, n-C18:0) + Diphosphate  (cytosol)
   Genes: WP_015162539.1

27. Acyl-(acyl carrier protein):phosphate acyltransferase (C18:1)
   H+ + Cis-octadec-11-enoyl-[acyl-carrier protein] (n-C18:1) + Phosphate -> Acyl carrier protein + Octadecanoyl-phosphate (n-C18:1)  (cytosol)
   Genes: WP_015161956.1

28. Acylphosphatase (C18:1)
   H2O + Octadecanoyl-phosphate (n-C18:1) -> 2 H+ + Octadecenoate (n-C18:1) + Phosphate  (cytosol)

29. 2-acyl-glycerophospho-ethanolamine acyltransferase (n-C18:1)
   2-Acyl-sn-glycero-3-phosphoethanolamine (n-C18:1) + ATP + Octadecenoate (n-C18:1) -> AMP + Phosphatidylethanolamine (dioctadec-11-enoyl, n-C18:1) + Diphosphate  (cytosol)
   Genes: WP_015162539.1

30. 2-acyl-glycerophospho-glycerol acyltransferase (n-C18:1)
   2-Acyl-sn-glycero-3-phosphoglycerol (n-C18:1) + ATP + Octadecenoate (n-C18:1) -> AMP + Phosphatidylglycerol (dioctadec-11-enoyl, n-C18:1) + Diphosphate  (cytosol)
   Genes: WP_015162539.1

31. Diacylglycerol kinase (n-C12:0)
   1,2-Diacyl-sn-glycerol (didodecanoyl, n-C12:0) + ATP -> ADP + H+ + 1,2-didodecanoyl-sn-glycerol 3-phosphate  (cytosol)
   Genes: WP_015162290.1 or WP_086936339.1

32. CDP-diacylglycerol synthetase (n-C12:0), EC 2.7.7.41
   CTP + H+ + 1,2-didodecanoyl-sn-glycerol 3-phosphate -> CDP-1,2-didodecanoylglycerol + Diphosphate  (cytosol)

33. Phosphatidylglycerol synthase (n-C12:0), EC 2.7.8.5
   CDP-1,2-didodecanoylglycerol + Glycerol 3-phosphate -> CMP + H+ + Phosphatidylglycerophosphate (didodecanoyl, n-C12:0)  (cytosol)

34. Diacylglycerol kinase (n-C14:0)
   1,2-Diacyl-sn-glycerol (ditetradecanoyl, n-C14:0) + ATP -> ADP + H+ + 1,2-ditetradecanoyl-sn-glycerol 3-phosphate  (cytosol)
   Genes: WP_015162290.1 or WP_086936339.1

35. CDP-diacylglycerol synthetase (n-C14:0), EC 2.7.7.41
   CTP + H+ + 1,2-ditetradecanoyl-sn-glycerol 3-phosphate -> CDP-1,2-ditetradecanoylglycerol + Diphosphate  (cytosol)

36. Phosphatidylglycerol synthase (n-C14:0)
   CDP-1,2-ditetradecanoylglycerol + Glycerol 3-phosphate -> CMP + H+ + Phosphatidylglycerophosphate (ditetradecanoyl, n-C14:0)  (cytosol)

37. Diacylglycerol kinase (n-C14:1)
   1,2-Diacyl-sn-glycerol (ditetradec-7-enoyl, n-C14:1) + ATP -> ADP + H+ + 1,2-ditetradec-7-enoyl-sn-glycerol 3-phosphate  (cytosol)
   Genes: WP_015162290.1

38. Diacylglycerol kinase (n-C16:0), EC 2.7.1.107
   1,2-Diacyl-sn-glycerol (dihexadecanoyl, n-C16:0) + ATP -> ADP + H+ + 1,2-dihexadecanoyl-sn-glycerol 3-phosphate  (cytosol)
   Genes: WP_015162290.1 or WP_086936339.1

39. Diacylglycerol kinase (n-C16:1)
   1,2-Diacyl-sn-glycerol (dihexadec-9-enoyl, n-C16:1) + ATP -> ADP + H+ + 1,2-dihexadec-9-enoyl-sn-glycerol 3-phosphate  (cytosol)
   Genes: WP_015162290.1 or WP_086936339.1

40. CDP-diacylglycerol synthetase (n-C16:1), EC 2.7.7.41
   CTP + H+ + 1,2-dihexadec-9-enoyl-sn-glycerol 3-phosphate -> CDP-1,2-dihexadec-9-enoylglycerol + Diphosphate  (cytosol)
   Genes: WP_041548677.1

41. Phosphatidylglycerol synthase (n-C16:1), EC 2.7.8.5
   CDP-1,2-dihexadec-9-enoylglycerol + Glycerol 3-phosphate -> CMP + H+ + Phosphatidylglycerophosphate (dihexadec-9-enoyl, n-C16:1)  (cytosol)
   Genes: WP_015161902.1

42. Diacylglycerol kinase (n-C18:0)
   1,2-Diacyl-sn-glycerol (dioctadecanoyl, n-C18:0) + ATP -> ADP + H+ + 1,2-dioctadecanoyl-sn-glycerol 3-phosphate  (cytosol)
   Genes: WP_015162290.1 or WP_086936339.1

43. CDP-diacylglycerol synthetase (n-C18:0), EC 2.7.7.41
   CTP + H+ + 1,2-dioctadecanoyl-sn-glycerol 3-phosphate -> CDP-1,2-dioctadecanoylglycerol + Diphosphate  (cytosol)
   Genes: WP_041548677.1

44. Phosphatidylglycerol synthase (n-C18:0), EC 2.7.8.5
   CDP-1,2-dioctadecanoylglycerol + Glycerol 3-phosphate -> CMP + H+ + Phosphatidylglycerophosphate (dioctadecanoyl, n-C18:0)  (cytosol)
   Genes: WP_015161902.1

45. Phosphatidylserine syntase (n-C18:0), EC 2.7.8.8
   CDP-1,2-dioctadecanoylglycerol + L-Serine -> CMP + H+ + Phosphatidylserine (dioctadecanoyl, n-C18:0)  (cytosol)

46. Phosphatidylserine decarboxylase (n-C18:0), EC 4.1.1.65
   H+ + Phosphatidylserine (dioctadecanoyl, n-C18:0) -> CO2 + Phosphatidylethanolamine (dioctadecanoyl, n-C18:0)  (cytosol)

47. Diacylglycerol kinase (n-C18:1)
   1,2-Diacyl-sn-glycerol (dioctadec-11-enoyl, n-C18:1) + ATP -> ADP + H+ + 1,2-dioctadec-11-enoyl-sn-glycerol 3-phosphate  (cytosol)
   Genes: WP_015162290.1 or WP_086936339.1

48. CDP-diacylglycerol synthetase (n-C18:1), EC 2.7.7.41
   CTP + H+ + 1,2-dioctadec-11-enoyl-sn-glycerol 3-phosphate -> CDP-1,2-dioctadec-11-enoylglycerol + Diphosphate  (cytosol)
   Genes: WP_041548677.1

49. Phosphatidylglycerol synthase (n-C18:1), EC 2.7.8.5
   CDP-1,2-dioctadec-11-enoylglycerol + Glycerol 3-phosphate -> CMP + H+ + Phosphatidylglycerophosphate (dioctadec-11-enoyl, n-C18:1)  (cytosol)
   Genes: WP_015161902.1

50. Lysophospholipase L2 (2-acylglycerophosphoethanolamine, n-C16:0), EC 3.1.1.5
   2-Acyl-sn-glycero-3-phosphoethanolamine (n-C16:0) + H2O -> Sn-Glycero-3-phosphoethanolamine + H+ + Hexadecanoate (n-C16:0)  (cytosol)
   Genes: WP_015158943.1

51. Glycerophosphodiester phosphodiesterase (Glycerophosphoethanolamine), EC 3.1.4.46
   Sn-Glycero-3-phosphoethanolamine + H2O -> Ethanolamine + Glycerol 3-phosphate + H+  (cytosol)
   Genes: WP_015158444.1 or WP_015159682.1

52. Glycerol-3-phosphate acyltransferase (C12:0), EC 2.3.1.15
   Dodecanoyl-ACP (n-C12:0ACP) + Glycerol 3-phosphate -> 1-dodecanoyl-sn-glycerol 3-phosphate + Acyl carrier protein  (cytosol)
   Genes: WP_015161956.1

53. 1-tetradecanoyl-sn-glycerol 3-phosphate O-acyltransferase (n-C12:0), EC 2.3.1.51
   1-dodecanoyl-sn-glycerol 3-phosphate + Dodecanoyl-ACP (n-C12:0ACP) -> Acyl carrier protein + 1,2-didodecanoyl-sn-glycerol 3-phosphate  (cytosol)

54. Glycerol-3-phosphate acyltransferase (C14:0), EC 2.3.1.15
   Glycerol 3-phosphate + Myristoyl-ACP (n-C14:0ACP) -> 1-tetradecanoyl-sn-glycerol 3-phosphate + Acyl carrier protein  (cytosol)
   Genes: WP_015161956.1

55. 1-tetradecanoyl-sn-glycerol 3-phosphate O-acyltransferase (n-C14:0), EC 2.3.1.51
   1-tetradecanoyl-sn-glycerol 3-phosphate + Myristoyl-ACP (n-C14:0ACP) -> Acyl carrier protein + 1,2-ditetradecanoyl-sn-glycerol 3-phosphate  (cytosol)

56. Glycerol-3-phosphate acyltransferase (C16:0), EC 2.3.1.15
   Glycerol 3-phosphate + Palmitoyl-ACP (n-C16:0ACP) -> 1-hexadecanoyl-sn-glycerol 3-phosphate + Acyl carrier protein  (cytosol)
   Genes: WP_015161956.1 or WP_015162294.1

57. Glycerol-3-phosphate acyltransferase (C16:1), EC 2.3.1.15
   Glycerol 3-phosphate + Cis-hexadec-9-enoyl-[acyl-carrier protein] (n-C16:1) -> 1-hexadec-9-enoyl-sn-glycerol 3-phosphate + Acyl carrier protein  (cytosol)
   Genes: WP_015161956.1 or WP_015162294.1

58. 1-hexadec-7-enoyl-sn-glycerol 3-phosphate O-acyltransferase (n-C16:1), EC 2.3.1.51
   1-hexadec-9-enoyl-sn-glycerol 3-phosphate + Cis-hexadec-9-enoyl-[acyl-carrier protein] (n-C16:1) -> Acyl carrier protein + 1,2-dihexadec-9-enoyl-sn-glycerol 3-phosphate  (cytosol)
   Genes: WP_015162665.1

59. Glycerol-3-phosphate acyltransferase (C18:0), EC 2.3.1.15
   Glycerol 3-phosphate + Octadecanoyl-ACP (n-C18:0ACP) -> 1-octadecanoyl-sn-glycerol 3-phosphate + Acyl carrier protein  (cytosol)
   Genes: WP_015161956.1 or WP_015162294.1

60. 1-octadecanoyl-sn-glycerol 3-phosphate O-acyltransferase (n-C18:0), EC 2.3.1.51
   1-octadecanoyl-sn-glycerol 3-phosphate + Octadecanoyl-ACP (n-C18:0ACP) -> Acyl carrier protein + 1,2-dioctadecanoyl-sn-glycerol 3-phosphate  (cytosol)
   Genes: WP_015162665.1

61. Glycerol-3-phosphate acyltransferase (C18:1), EC 2.3.1.15
   Glycerol 3-phosphate + Cis-octadec-11-enoyl-[acyl-carrier protein] (n-C18:1) -> 1-octadec-11-enoyl-sn-glycerol 3-phosphate + Acyl carrier protein  (cytosol)
   Genes: WP_015161956.1 or WP_015162294.1

62. 1-octadec-7-enoyl-sn-glycerol 3-phosphate O-acyltransferase (n-C18:1), EC 2.3.1.51
   1-octadec-11-enoyl-sn-glycerol 3-phosphate + Cis-octadec-11-enoyl-[acyl-carrier protein] (n-C18:1) -> Acyl carrier protein + 1,2-dioctadec-11-enoyl-sn-glycerol 3-phosphate  (cytosol)
   Genes: WP_015162665.1

63. Glycerol-3-phosphate dehydrogenase (NAD), EC 1.1.1.94
   Glycerol 3-phosphate + NAD+ <-> Dihydroxyacetone phosphate + H+ + NADH  (cytosol)
   Genes: WP_015160873.1

64. 2-acyl-glycerophospho-ethanolamine acyltransferase (n-C16:0), EC 2.3.1.40
   2-Acyl-sn-glycero-3-phosphoethanolamine (n-C16:0) + ATP + Hexadecanoate (n-C16:0) -> AMP + Phosphatidylethanolamine (dihexadecanoyl, n-C16:0) + Diphosphate  (cytosol)
   Genes: WP_015162539.1

65. 2-acyl-glycerophospho-glycerol acyltransferase (n-C16:0)
   2-Acyl-sn-glycero-3-phosphoglycerol (n-C16:0) + ATP + Hexadecanoate (n-C16:0) -> AMP + Phosphatidylglycerol (dihexadecanoyl, n-C16:0) + Diphosphate  (cytosol)
   Genes: WP_015162539.1

66. Lysophospholipase L2 (2-acylglycerophosphoethanolamine, n-C18:0), EC 3.1.1.5
   2-Acyl-sn-glycero-3-phosphoethanolamine (n-C18:0) + H2O -> Sn-Glycero-3-phosphoethanolamine + H+ + Octadecanoate (n-C18:0)  (cytosol)
   Genes: WP_015158943.1

67. Lysophospholipase L2 (2-acylglycerophosphoglycerol, n-C12:0)
   2-Acyl-sn-glycero-3-phosphoglycerol (n-C12:0) + H2O -> Dodecanoate (n-C12:0) + Glycerophosphoglycerol + H+  (cytosol)

68. Glycerophosphodiester phosphodiesterase (Glycerophosphoglycerol), EC 3.1.4.46
   Glycerophosphoglycerol + H2O -> Glycerol + Glycerol 3-phosphate + H+  (cytosol)
   Genes: WP_015158444.1

69. Lysophospholipase L2 (2-acylglycerophosphoglycerol, n-C14:0)
   2-Acyl-sn-glycero-3-phosphoglycerol (n-C14:0) + H2O -> Glycerophosphoglycerol + H+ + Tetradecanoate (n-C14:0)  (cytosol)

70. Lysophospholipase L2 (2-acylglycerophosphoglycerol, n-C16:0)
   2-Acyl-sn-glycero-3-phosphoglycerol (n-C16:0) + H2O -> Glycerophosphoglycerol + H+ + Hexadecanoate (n-C16:0)  (cytosol)

71. Lysophospholipase L2 (2-acylglycerophosphoglycerol, n-C16:1)
   2-Acyl-sn-glycero-3-phosphoglycerol (n-C16:1) + H2O -> Glycerophosphoglycerol + H+ + Hexadecenoate (n-C16:1)  (cytosol)

72. Lysophospholipase L2 (2-acylglycerophosphoglycerol, n-C18:0)
   2-Acyl-sn-glycero-3-phosphoglycerol (n-C18:0) + H2O -> Glycerophosphoglycerol + H+ + Octadecanoate (n-C18:0)  (cytosol)

73. Lysophospholipase L2 (2-acylglycerophosphoglycerol, n-C18:1)
   2-Acyl-sn-glycero-3-phosphoglycerol (n-C18:1) + H2O -> Glycerophosphoglycerol + H+ + Octadecenoate (n-C18:1)  (cytosol)

74. Phosphatidate phosphatase (periplasmic, n-C12:0)
   H2O + 1,2-didodecanoyl-sn-glycerol 3-phosphate -> 1,2-Diacyl-sn-glycerol (didodecanoyl, n-C12:0) + Phosphate  (periplasm)

75. Phosphatidate phosphatase (periplasmic, n-C14:0)
   H2O + 1,2-ditetradecanoyl-sn-glycerol 3-phosphate -> 1,2-Diacyl-sn-glycerol (ditetradecanoyl, n-C14:0) + Phosphate  (periplasm)

76. Phosphatidate phosphatase (periplasmic, n-C14:1)
   H2O + 1,2-ditetradec-7-enoyl-sn-glycerol 3-phosphate -> 1,2-Diacyl-sn-glycerol (ditetradec-7-enoyl, n-C14:1) + Phosphate  (periplasm)

77. Phosphatidate phosphatase (periplasmic, n-C16:0), EC 3.1.3.4
   H2O + 1,2-dihexadecanoyl-sn-glycerol 3-phosphate -> 1,2-Diacyl-sn-glycerol (dihexadecanoyl, n-C16:0) + Phosphate  (periplasm)

78. Phosphatidate phosphatase (periplasmic, n-C16:1)
   H2O + 1,2-dihexadec-9-enoyl-sn-glycerol 3-phosphate -> 1,2-Diacyl-sn-glycerol (dihexadec-9-enoyl, n-C16:1) + Phosphate  (periplasm)

79. Phosphatidate phosphatase (periplasmic, n-C18:1)
   H2O + 1,2-dioctadec-11-enoyl-sn-glycerol 3-phosphate -> 1,2-Diacyl-sn-glycerol (dioctadec-11-enoyl, n-C18:1) + Phosphate  (periplasm)

80. Phosphatidylglycerol phosphate phosphatase (periplasm, n-C14:0), EC 3.1.3.27
   H2O + Phosphatidylglycerophosphate (didodecanoyl, n-C12:0) -> Phosphatidylglycerol (didodecanoyl, n-C12:0) + Phosphate  (periplasm)

81. Phospholipase A1 (phosphatidylglycerol, n-C12:0) (periplasm)
   H2O + Phosphatidylglycerol (didodecanoyl, n-C12:0) -> 2-Acyl-sn-glycero-3-phosphoglycerol (n-C12:0) + Dodecanoate (n-C12:0) + H+  (periplasm)

82. Phosphatidylglycerol phosphate phosphatase (periplasm, n-C14:0)
   H2O + Phosphatidylglycerophosphate (ditetradecanoyl, n-C14:0) -> Phosphatidylglycerol (ditetradecanoyl, n-C14:0) + Phosphate  (periplasm)

83. Phospholipase A1 (phosphatidylglycerol, n-C14:0) (periplasm)
   H2O + Phosphatidylglycerol (ditetradecanoyl, n-C14:0) -> 2-Acyl-sn-glycero-3-phosphoglycerol (n-C14:0) + H+ + Tetradecanoate (n-C14:0)  (periplasm)

84. Phosphatidylglycerol phosphate phosphatase (periplasm, n-C16:0), EC 3.1.3.27
   H2O + Phosphatidylglycerophosphate (dihexadecanoyl, n-C16:0) -> Phosphatidylglycerol (dihexadecanoyl, n-C16:0) + Phosphate  (periplasm)

85. Phospholipase A1 (phosphatidylglycerol, n-C16:0) (periplasm)
   H2O + Phosphatidylglycerol (dihexadecanoyl, n-C16:0) -> 2-Acyl-sn-glycero-3-phosphoglycerol (n-C16:0) + H+ + Hexadecanoate (n-C16:0)  (periplasm)

86. Phosphatidylglycerol phosphate phosphatase (periplasm, n-C16:1), EC 3.1.3.27
   H2O + Phosphatidylglycerophosphate (dihexadec-9-enoyl, n-C16:1) -> Phosphatidylglycerol (dihexadec-9-enoyl, n-C16:1) + Phosphate  (periplasm)

87. Phospholipase A1 (phosphatidylglycerol, n-C16:1) (periplasm)
   H2O + Phosphatidylglycerol (dihexadec-9-enoyl, n-C16:1) -> 2-Acyl-sn-glycero-3-phosphoglycerol (n-C16:1) + H+ + Hexadecenoate (n-C16:1)  (periplasm)

88. Phosphatidylglycerol phosphate phosphatase (periplasm, n-C18:0), EC 3.1.3.27
   H2O + Phosphatidylglycerophosphate (dioctadecanoyl, n-C18:0) -> Phosphatidylglycerol (dioctadecanoyl, n-C18:0) + Phosphate  (periplasm)

89. Cardiolipin synthase (periplasmic, n-C18:0)
   2 Phosphatidylglycerol (dioctadecanoyl, n-C18:0) <-> Cardiolipin (tetraoctadecanoyl, n-C18:0) + Glycerol  (periplasm)

90. Cardiolipin hydrolase (periplasm, n-C18:0)
   Cardiolipin (tetraoctadecanoyl, n-C18:0) + H2O -> H+ + 1,2-dioctadecanoyl-sn-glycerol 3-phosphate + Phosphatidylglycerol (dioctadecanoyl, n-C18:0)  (periplasm)

91. Phosphatidate phosphatase (periplasmic, n-C18:0)
   H2O + 1,2-dioctadecanoyl-sn-glycerol 3-phosphate -> 1,2-Diacyl-sn-glycerol (dioctadecanoyl, n-C18:0) + Phosphate  (periplasm)

92. Phospholipase A1 (phosphatidylglycerol, n-C18:0) (periplasm)
   H2O + Phosphatidylglycerol (dioctadecanoyl, n-C18:0) -> 2-Acyl-sn-glycero-3-phosphoglycerol (n-C18:0) + H+ + Octadecanoate (n-C18:0)  (periplasm)

93. Phosphatidylglycerol phosphate phosphatase (periplasm, n-C18:1), EC 3.1.3.27
   H2O + Phosphatidylglycerophosphate (dioctadec-11-enoyl, n-C18:1) -> Phosphatidylglycerol (dioctadec-11-enoyl, n-C18:1) + Phosphate  (periplasm)

94. Phospholipase A1 (phosphatidylglycerol, n-C18:1) (periplasm)
   H2O + Phosphatidylglycerol (dioctadec-11-enoyl, n-C18:1) -> 2-Acyl-sn-glycero-3-phosphoglycerol (n-C18:1) + H+ + Octadecenoate (n-C18:1)  (periplasm)

95. Phospholipase A1 (phosphatidylethanolamine, n-C12:0) (periplasm)
   H2O + Phosphatidylethanolamine (didodecanoyl, n-C12:0) -> 2-Acyl-sn-glycero-3-phosphoethanolamine (n-C12:0) + Dodecanoate (n-C12:0) + H+  (periplasm)

96. Phospholipase A1 (phosphatidylethanolamine, n-C14:0) (periplasm)
   H2O + Phosphatidylethanolamine (ditetradecanoyl, n-C14:0) -> 2-Acyl-sn-glycero-3-phosphoethanolamine (n-C14:0) + H+ + Tetradecanoate (n-C14:0)  (periplasm)

97. Phospholipase A1 (phosphatidylethanolamine, n-C14:1) (periplasm)
   H2O + Phosphatidylethanolamine (ditetradec-7-enoyl, n-C14:1) -> 2-Acyl-sn-glycero-3-phosphoethanolamine (n-C14:1) + H+ + Tetradecenoate (n-C14:1)  (periplasm)

98. Phospholipase A1 (phosphatidylethanolamine, n-C16:0) (periplasm), EC 3.1.1.32
   H2O + Phosphatidylethanolamine (dihexadecanoyl, n-C16:0) -> 2-Acyl-sn-glycero-3-phosphoethanolamine (n-C16:0) + H+ + Hexadecanoate (n-C16:0)  (periplasm)

99. Phospholipase A1 (phosphatidylethanolamine, n-C18:0) (periplasm), EC 3.1.1.32
   H2O + Phosphatidylethanolamine (dioctadecanoyl, n-C18:0) -> 2-Acyl-sn-glycero-3-phosphoethanolamine (n-C18:0) + H+ + Octadecanoate (n-C18:0)  (periplasm)

100. Phospholipase A1 (phosphatidylethanolamine, n-C18:1) (periplasm)
   H2O + Phosphatidylethanolamine (dioctadec-11-enoyl, n-C18:1) -> 2-Acyl-sn-glycero-3-phosphoethanolamine (n-C18:1) + H+ + Octadecenoate (n-C18:1)  (periplasm)

101. Phospholipase A1 (phosphatidylglycerol, n-C14:1) (periplasm)
   H2O + Phosphatidylglycerol (ditetradec-7-enoyl, n-C14:1) -> 2-Acyl-sn-glycero-3-phosphoglycerol (n-C14:1) + H+ + Tetradecenoate (n-C14:1)  (periplasm)